LPS lipid A biosynthesis in Hyphomicrobium sulfonivorans

Class: Bacterial outer membrane biogenesis. Proteins placed by automatic annotation (unreviewed entries).

Member: UDP-N-acetylglucosamine diphosphorylase (EC 2.7.7.23); glucosamine-1-phosphate N-acetyltransferase (EC 2.3.1.157). Genes: glmU (APY04_3200, A0A109BA98)
  N-acetyl-alpha-D-glucosamine 1-phosphate + UTP + H(+) = UDP-N-acetyl-alpha-D-glucosamine + diphosphate [RHEA:13509]
  alpha-D-glucosamine 1-phosphate + acetyl-CoA = N-acetyl-alpha-D-glucosamine 1-phosphate + CoA + H(+) [RHEA:13725]
Member: UDP-3-O-(3-hydroxymyristoyl)glucosamine N-acyltransferase (EC 2.3.1.191). Genes: lpxD (APY04_1124, A0A109BJX9)
  a UDP-3-O-[(3R)-3-hydroxyacyl]-alpha-D-glucosamine + a (3R)-hydroxyacyl-[ACP] = a UDP-2-N,3-O-bis[(3R)-3-hydroxyacyl]-alpha-D-glucosamine + holo-[ACP] + H(+) [RHEA:53836]
